Organism: Rubricoccus marinus. Proteins placed by automatic annotation (unreviewed entries).

Member: anhydro-N-acetylmuramic acid kinase (EC 2.7.1.170). Genes: anmK (BSZ36_15585, A0A259U375)
  1,6-anhydro-N-acetyl-beta-muramate + ATP + H2O = N-acetyl-D-muramate 6-phosphate + ADP + H(+) [RHEA:24952]

Pathway: peptidoglycan recycling (cell wall biogenesis) in Rubricoccus marinus.
